Organism: Listeria kieliensis. Proteins placed by automatic annotation (unreviewed entries).

Sub-pathway: S-adenosyl-L-methionine from L-methionine
Step 1 of 1: methionine adenosyltransferase (EC 2.5.1.6). Genes: metK (UR08_05530, A0A3D8TW45)
  L-methionine + ATP + H2O = S-adenosyl-L-methionine + phosphate + diphosphate [RHEA:21080]

Pathway: S-adenosyl-L-methionine biosynthesis (amino-acid biosynthesis) in Listeria kieliensis.
